Pathway: SNARE interactions in vesicular transport - Oryza brachyantha (malo sina)
KEGG pathway obr04130
Organism: Oryza brachyantha (malo sina) (Eukaryotes > Plants > Monocots > Grass family)
Projected from a reference pathway through KEGG orthologs, so not all of it need apply to this organism.
Class: Genetic Information Processing > Folding, sorting and degradation

Interactions and regulation (reference wiring, genes placed by orthology)
102705205 [YKT6]/102714516 [YKT6] activates the complex of 102703730 [VTI1]/102703161 [VTI1] + 102716669 [SYP5] group (102716669 [SYP5], 102709428 [SYP5], 102706252 [SYP5], 102709300 [SYP5]).
102716763 [SFT1] activates the complex of 102705205 [YKT6]/102714516 [YKT6] + 102717493 [GOSR1]/102718575 [GOSR1] + 102715056 [STX5].
102700498 [BET1] activates the complex of 102705237 [SEC22] + 102699484 [GOSR2] + 102715056 [STX5].
102705237 [SEC22] activates the complex of 102719928 [SEC20] + 102721819 [USE1]/102703145 [USE1] + 102719008 [STX18].

Genes
102703188: syntaxin-124-like [K08486]
102705521: syntaxin-related protein KNOLLE [K08486]
102706571: syntaxin-125-like [K08486]
102716877: syntaxin-132-like [K08486]
102718942: syntaxin-132-like [K08486]
102714750: syntaxin-132 [K08486]
121053850: syntaxin-121 [K08486]
121055990: syntaxin-related protein KNOLLE-like [K08486]
102709086: syntaxin-43-like [K08489]
102715056: syntaxin-32 [K08490]
102719008: syntaxin-81 [K08492]
102703730: vesicle transport v-SNARE 13 [K08493]
102703161: vesicle transport v-SNARE 13-like [K08493]
102717493: Golgi SNAP receptor complex member 1-2 [K08495]
102718575: Golgi SNAP receptor complex member 1-1 [K08495]
102699484: membrin-11-like [K08496]
102719928: uncharacterized protein LOC102719928 isoform X1 [K08497]
102715073: syntaxin-61 [K08500]
102704460: syntaxin-61-like [K08500]
102716669: syntaxin-52-like [K08503]
102709428: syntaxin-52-like isoform X2 [K08503]
102706252: syntaxin-52-like [K08503]
102709300: syntaxin-52-like [K08503]
102700498: bet1-like SNARE 1-1 isoform X1 [K08504]
102716763: bet1-like protein At1g29060 [K08505]
102712258: syntaxin-71 [K08506]
102703422: syntaxin-71-like isoform X1 [K08506]
102721819: uncharacterized protein LOC102721819 isoform X1 [K08507]
102703145: uncharacterized protein LOC102703145 [K08507]
102714746: vesicle-associated membrane protein 711-like [K08515]
102705455: vesicle-associated membrane protein 714 [K08515]
102705205: VAMP-like protein YKT61 [K08516]
102714516: VAMP-like protein YKT61 [K08516]
102705237: 25.3 kDa vesicle transport protein [K08517]
